A KEGG organism pathway
Organism: Runella sp. SP2 (Prokaryotes > Bacteria > Bacteroidota > Runella)
Genes are placed on KEGG's reference pathway by orthology. The organism may not use every step.

## Reactions
  Delta7-Avenasterol => 5-Dehydroavenasterol. Delta7-Avenasterol + 2 Ferrocytochrome b5 + Oxygen + 2 H+ <=> 5-Dehydroavenasterol + 2 Ferricytochrome b5 + 2 H2O (R07486, EC 1.14.19.20). Catalysed by Delta7-sterol 5-desaturase: DTQ70_00965.
  Episterol => 5-Dehydroepisterol. Episterol + 2 Ferrocytochrome b5 + Oxygen + 2 H+ <=> 5-Dehydroepisterol + 2 Ferricytochrome b5 + 2 H2O (R07491, EC 1.14.19.20). Catalysed by Delta7-sterol 5-desaturase: DTQ70_00965.
  Lathosterol => 7-Dehydrocholesterol. Lathosterol + 2 Ferrocytochrome b5 + Oxygen + 2 H+ <=> 7-Dehydrocholesterol + 2 Ferricytochrome b5 + 2 H2O (R07215, EC 1.14.19.20). Catalysed by Delta7-sterol 5-desaturase: DTQ70_00965.
  Episterol => 5,7,24(28)-Ergostatrienol. Episterol + 2 Ferrocytochrome b5 + Oxygen + 2 H+ <=> 5,7,24(28)-Ergostatrienol + 2 Ferricytochrome b5 + 2 H2O (R07505). Catalysed by Delta7-sterol 5-desaturase: DTQ70_00965.

This pathway is Steroid biosynthesis - Runella sp. SP2.
KEGG pathway rup00100
Class: Metabolism > Lipid metabolism
